MapMan bin: RNA biosynthesis > transcriptional regulation > transcription factor (bHLH)
Species: Lolium perenne
Database: MapMan bin assignment (PLAZA 5.0)
Identifier: 15.5.30
Parent bin: RNA biosynthesis > transcriptional regulation

Genes assigned to this bin (152):
V3.Lp_chr3_0G12502, V3.Lp_chr5_0G14970, V3.Lp_chr2_0G7154, V3.Lp_chr7_0.1G8308, V3.Lp_chr4_0G9754, V3.Lp_chr7_0.1G1288, V3.Lp_chr5_0G16736, V3.Lp_chr6_0G10192, V3.Lp_chr2_0G10590, V3.Lp_chr5_0G14584, V3.Lp_chr6_0G7032, V3.Lp_chr4_0G4946, V3.Lp_chr5_0G15944, V3.Lp_chr7_0.1G676, V3.Lp_chr6_0G10206, V3.Lp_chr6_0G14348, V3.Lp_chr2_0G19098, V3.Lp_chr6_0G18528, V3.Lp_chr3_0G24496, V3.Lp_chr5_0G14902, V3.Lp_chr7_0.1G5546, V3.Lp_chr6_0G5326, V3.Lp_chr6_0G14232, V3.Lp_chr1_0G5786, V3.Lp_chr2_0G8824,
V3.Lp_chr2_0G14222, V3.Lp_chr3_0G15910, V3.Lp_chr3_0G8192, V3.Lp_chr5_0G110, V3.Lp_chr3_0G11010, V3.Lp_chr5_0G12650, V3.Lp_chr3_0G18146, V3.Lp_chr4_0G27296, V3.Lp_chr5_0G12106, V3.Lp_chr7_0.1G3636, V3.Lp_chr2_0G7366, V3.Lp_chr3_0G18892, V3.Lp_chr5_0G1478, V3.Lp_chr4_0G13018, V3.Lp_chr3_0G6354, V3.Lp_chr7_0.1G7482, V3.Lp_chr7_0.1G1164, V3.Lp_chr2_0G21370, V3.Lp_chr4_0G18830, V3.Lp_chr6_0G19802, V3.Lp_chr2_0G23216, V3.Lp_chr3_0G24364, V3.Lp_chr3_0G24494, V3.Lp_chr4_0G26968, V3.Lp_chr2_0G19094,
V3.Lp_scaffold_1015G14, V3.Lp_chr6_0G9772, V3.Lp_chr7_0.1G1692, V3.Lp_chr4_0G6410, V3.Lp_chr3_0G7210, V3.Lp_chr3_0G10938, V3.Lp_chr3_0G3132, V3.Lp_chr4_0G14930, V3.Lp_chr2_0G17520, V3.Lp_chr6_0G20110, V3.Lp_chr4_0G9194, V3.Lp_chr2_0G13886, V3.Lp_chr1_0G4490, V3.Lp_chr7_0.1G1546, V3.Lp_chr3_0G22932, V3.Lp_chr7_0.1G7046, V3.Lp_chr6_0G14358, V3.Lp_chr2_0G17334, V3.Lp_chr3_0G21902, V3.Lp_chr7_0.1G4922, V3.Lp_chr6_0G14026, V3.Lp_chr6_0G1708, V3.Lp_chr7_0.1G6378, V3.Lp_chr3_0G22396, V3.Lp_chr1_0G11588,
V3.Lp_chr4_0G6292, V3.Lp_chr7_0.1G5028, V3.Lp_chr6_0G18252, V3.Lp_chr4_0G24296, V3.Lp_chr7_0.1G5066, V3.Lp_chr4_0G4326, V3.Lp_chr2_0G2530, V3.Lp_chr7_0.1G3968, V3.Lp_chr3_0G22928, V3.Lp_chr7_0.1G8272, V3.Lp_chr1_0G11052, V3.Lp_chr1_0G2582, V3.Lp_chr1_0G5892, V3.Lp_chr2_0G20472, V3.Lp_chr2_0G13854, V3.Lp_chr4_0G24074, V3.Lp_chr4_0G8258, V3.Lp_chr3_0G22924, V3.Lp_chr1_0G2390, V3.Lp_chr1_0G14860, V3.Lp_chr6_0G13298, V3.Lp_chr5_0G1998, V3.Lp_chr7_0.1G10082, V3.Lp_chr4_0G27636, V3.Lp_chr2_0G22554,
V3.Lp_chr3_0G8202, V3.Lp_chr7_0.1G2876, V3.Lp_chr3_0G22926, V3.Lp_chr3_0G15652, V3.Lp_chr4_0G3190, V3.Lp_chr6_0G2350, V3.Lp_chr7_0.1G2940, V3.Lp_chr4_0G8286, V3.Lp_chr5_0G16728, V3.Lp_chr6_0G8194, V3.Lp_chr6_0G8952, V3.Lp_chr3_0G7022, V3.Lp_chr7_0.1G2304, V3.Lp_chr2_0G20238, V3.Lp_chr6_0G11206, V3.Lp_chr2_0G15696, V3.Lp_chr2_0G21218, V3.Lp_chr1_0G2956, V3.Lp_chr2_0G22178, V3.Lp_chr5_0G12924, V3.Lp_chr4_0G2918, V3.Lp_chr3_0G15618, V3.Lp_chr4_0G5078, V3.Lp_chr2_0G12102, V3.Lp_chr5_0G14720,
V3.Lp_chr7_0.1G7938, V3.Lp_chr5_0G15424, V3.Lp_chr3_0G3238, V3.Lp_chr7_0.1G4908, V3.Lp_chr2_0G14552, V3.Lp_chr2_0G5852, V3.Lp_chr2_0G19102, V3.Lp_chr5_0G16328, V3.Lp_chr6_0G7916, V3.Lp_chr2_0G10946, V3.Lp_chr4_0G5758, V3.Lp_chr4_0G18050, V3.Lp_chr3_0G3232, V3.Lp_scaffold_1015G10, V3.Lp_chr7_0.1G9284, V3.Lp_chr6_0G18256, V3.Lp_chr7_0.1G5110, V3.Lp_chr1_0G16846, V3.Lp_chr6_0G10204, V3.Lp_chr4_0G24868, V3.Lp_chr4_0G26972, V3.Lp_chr2_0G19342, V3.Lp_chr4_0G24010, V3.Lp_chr6_0G14350, V3.Lp_chr4_0G27020,
V3.Lp_chr5_0G1486, V3.Lp_chr1_0G8658
